Organism: Sarcophilus harrisii. Proteins placed by automatic annotation (unreviewed entries).

Member: glycine hydroxymethyltransferase (EC 2.1.2.1). Genes: SHMT2 (G3VIQ2), SHMT1 (A0A7N4NMR3)
  (6R)-5,10-methylene-5,6,7,8-tetrahydrofolate + glycine + H2O = (6S)-5,6,7,8-tetrahydrofolate + L-serine [RHEA:15481]
Member: formate--tetrahydrofolate ligase (EC 6.3.4.3). Genes: MTHFD1L (G3W9I4)
  (6S)-5,6,7,8-tetrahydrofolate + formate + ATP = (6R)-10-formyltetrahydrofolate + ADP + phosphate [RHEA:20221]
Member: methenyltetrahydrofolate cyclohydrolase (EC 3.5.4.9); formate--tetrahydrofolate ligase (EC 6.3.4.3). Genes: MTHFD1 (G3W5I2)
  (6R)-5,10-methenyltetrahydrofolate + H2O = (6R)-10-formyltetrahydrofolate + H(+) [RHEA:23700]
  (6S)-5,6,7,8-tetrahydrofolate + formate + ATP = (6R)-10-formyltetrahydrofolate + ADP + phosphate [RHEA:20221]
Other members. Genes: MTHFD1L (A0A7N4P0C2)

Pathway: tetrahydrofolate interconversion (one-carbon metabolism) in Sarcophilus harrisii.
